# Quorum sensing - Solidesulfovibrio sp. DCME
KEGG pathway soli02024
Organism: Solidesulfovibrio sp. DCME (Prokaryotes > Bacteria > Thermodesulfobacteriota > Solidesulfovibrio)
Derived from the reference map by orthology, which does not show that the pathway is active here.
Only part of this genome's gene assignments is listed here.
Class: Cellular Processes > Cellular community - prokaryotes

Quorum sensing (QS) is a regulatory system that allows bacteria to share information about cell density and adjust gene expression accordingly. All QS bacteria produce and release chemical signal molecules called autoinducers (AIs) that increase in concentration as a function of cell density. The most commonly studied AIs belong to one of the following three categories: acylated homoserine lactones, also referred to as AI-1, used by Gram-negative bacteria; peptide signals, used by Gram-positive bacteria; and AI-2, used by both Gram-negative and Gram-positive bacteria. QS can be divided into at least 4 steps: production of AIs by the bacterial cell; release of AIs, either actively or passively, into the surrounding environment; recognition of AIs by specific receptors; and leading to changes in gene regulation once they exceed a threshold concentration. The processes controlled by QS include virulence, competence, conjugation, antibiotic production, motility, sporulation, and biofilm formation.

Genes:
* ACP59X_15410: glutamate decarboxylase [K01580; EC 4.1.1.15]
* ACP59X_03210: anthranilate synthase component I family protein [K01657; EC 4.1.3.27]
* livM (ACP59X_23305): high-affinity branched-chain amino acid ABC transporter permease LivM [K01998]
* ACP59X_17330: ABC transporter substrate-binding protein [K01999]
* ACP59X_22480: ABC transporter substrate-binding protein [K01999]
* secE (ACP59X_15645): preprotein translocase subunit SecE [K03073]
* secG (ACP59X_13050): preprotein translocase subunit SecG [K03075]
* secY (ACP59X_17160): preprotein translocase subunit SecY [K03076]
* ffh (ACP59X_19145): signal recognition particle subunit SRP54 [K03106; EC 3.6.5.4]
* ftsY (ACP59X_13300): fused signal recognition particle receptor [K03110]
* yajC (ACP59X_10675): preprotein translocase subunit YajC [K03210]
* yidC (ACP59X_18675): YidC/Oxa1 family membrane protein insertase [K03217]
* ribD (ACP59X_19620): diaminohydroxyphosphoribosylaminopyrimidine deaminase / 5-amino-6-(5-phosphoribosylamino)uracil reductase [K11752; EC 3.5.4.26, 1.1.1.193]
* trbG (ACP59X_18935): type IV secretion system protein TrbG [K20532]
